A KEGG organism pathway
Organism: Piscinibacterium candidicorallinum (Prokaryotes > Bacteria > Betaproteobacteria > Piscinibacterium)
Projected from a reference pathway through KEGG orthologs, so not all of it need apply to this organism.
Only part of this genome's gene assignments is listed here.

[Reactions]
(S)-3-Hydroxyhexadecanoyl-CoA <=> 3-Oxopalmitoyl-CoA. (S)-3-Hydroxyhexadecanoyl-CoA + NAD+ <=> 3-Oxopalmitoyl-CoA + NADH + H+ (R04737, EC 1.1.1.35). Catalysed by 3-hydroxyacyl-CoA dehydrogenase: ACMDW7_15615.
(S)-3-Hydroxytetradecanoyl-CoA <=> 3-Oxotetradecanoyl-CoA. (S)-3-Hydroxytetradecanoyl-CoA + NAD+ <=> 3-Oxotetradecanoyl-CoA + NADH (R04739, EC 1.1.1.35). Catalysed by 3-hydroxyacyl-CoA dehydrogenase: ACMDW7_15615.
(S)-3-Hydroxydodecanoyl-CoA <=> 3-Oxododecanoyl-CoA. (S)-3-Hydroxydodecanoyl-CoA + NAD+ <=> 3-Oxododecanoyl-CoA + NADH + H+ (R04741, EC 1.1.1.35). Catalysed by 3-hydroxyacyl-CoA dehydrogenase: ACMDW7_15615.
(S)-Hydroxydecanoyl-CoA <=> 3-Oxodecanoyl-CoA. (S)-Hydroxydecanoyl-CoA + NAD+ <=> 3-Oxodecanoyl-CoA + NADH + H+ (R04743, EC 1.1.1.35). Catalysed by 3-hydroxyacyl-CoA dehydrogenase: ACMDW7_15615.
(S)-3-Hydroxyoctanoyl-CoA <=> 3-Oxooctanoyl-CoA. (S)-3-Hydroxyoctanoyl-CoA + NAD+ <=> 3-Oxooctanoyl-CoA + NADH + H+ (R04745, EC 1.1.1.35). Catalysed by 3-hydroxyacyl-CoA dehydrogenase: ACMDW7_15615.
Hexanoyl-CoA => trans-Hex-2-enoyl-CoA. Hexanoyl-CoA + FAD <=> trans-Hex-2-enoyl-CoA + FADH2 (R04751, EC 1.3.8.1). Catalysed by butyryl-CoA dehydrogenase: ACMDW7_17055.
(S)-Hydroxyhexanoyl-CoA <=> 3-Oxohexanoyl-CoA. (S)-Hydroxyhexanoyl-CoA + NAD+ <=> 3-Oxohexanoyl-CoA + NADH + H+ (R04748, EC 1.1.1.35). Catalysed by 3-hydroxyacyl-CoA dehydrogenase: ACMDW7_15615.
Butanoyl-CoA => Crotonoyl-CoA. Butanoyl-CoA + FAD <=> FADH2 + Crotonoyl-CoA (R01175, EC 1.3.8.1). Catalysed by butyryl-CoA dehydrogenase: ACMDW7_17055.
(S)-3-Hydroxybutanoyl-CoA <=> Acetoacetyl-CoA. (S)-3-Hydroxybutanoyl-CoA + NAD+ <=> Acetoacetyl-CoA + NADH + H+ (R01975, EC 1.1.1.35). Catalysed by 3-hydroxyacyl-CoA dehydrogenase: ACMDW7_15615.

The pathway described above: Fatty acid degradation - Piscinibacterium candidicorallinum
KEGG pathway pcaz00071
Class: Metabolism > Lipid metabolism

[Modules complete in this genome]
beta-Oxidation (M00087)
